Carbohydrate metabolism > plastidial glycolysis > triosephosphate isomerase
Helianthus annuus, MapMan bin assignment (PLAZA 5.0)

Identifier: 3.12.3
Parent bin: Carbohydrate metabolism > plastidial glycolysis

Genes assigned to this bin (2):
- HanXRQChr13g0389071
- HanXRQChr17g0556391
